Bifidobacterium longum subsp. infantis ATCC 15697 = JCM 1222 = DSM 20088

Carbohydrate-active enzymes of this genome, by CAZy family (locus or protein name [GenBank protein]).
Taxonomy ID: 391904
Lineage: cellular organisms; Bacteria; Bacillati; Actinomycetota; Actinomycetes; Bifidobacteriales; Bifidobacteriaceae; Bifidobacterium; Bifidobacterium longum; Bifidobacterium longum subsp. infantis
Glycoside Hydrolases (GH) in 51 proteins; GlycosylTransferases (GT) in 29 proteins; Polysaccharide Lyases (PL) in 1 proteins; Carbohydrate Esterases (CE) in 2 proteins; Carbohydrate-Binding Modules (CBM) in 6 proteins

GH1 (1): BLIJ_1972 (fragment) [BAJ69551.1]
GH2 (3): BLIJ_2411 [BAJ69988.1]; BLIJ_0272 [BAJ67866.1]; BLIJ_1960 (fragment) [BAJ69539.1]
GH3 (2): BLIJ_1908 [BAJ69487.1]; BLIJ_0630 [BAJ68223.1]
GH5 (2): BLIJ_2448 [BAJ70025.1]; BLIJ_0626 [BAJ68219.1]
GH13 (6): BLIJ_1693 [BAJ69275.1]; BLIJ_0129 [BAJ67724.1]; BLIJ_0286 [BAJ67880.1]; BLIJ_0139 [BAJ67734.1]; BLIJ_2526 [BAJ70103.1]; BLIJ_2355 (fragment) [BAJ69932.1]
GH18 (1): BLIJ_2539 [BAJ70116.1]
GH20 (3): BLIJ_0466 [BAJ68060.1]; BLIJ_2428 [BAJ70005.1]; BLIJ_0744 [BAJ68336.1]
GH25 (1): BLIJ_1125 [BAJ68713.1]
GH25+CBM50 (3): BLIJ_1896 [BAJ69475.1]; BLIJ_1710 [BAJ69292.1]; BLIJ_1626 [BAJ69208.1]
GH29 (3): α-L-fucosidase (D11; BLIJ_2413) [BAJ69990.1]; BLIJ_0254 [BAJ67848.1]; BLIJ_0435 [BAJ68029.1]
GH32 (2): BLIJ_0802 [BAJ68394.1]; BLIJ_2133 [BAJ69710.1]
GH33 (2): BLIJ_2422 [BAJ69999.1]; BLIJ_0651 [BAJ68244.1]
GH36 (1): BLIJ_2531 [BAJ70108.1]
GH38 (2): BLIJ_0884 [BAJ68475.1]; BLIJ_0885 [BAJ68476.1]
GH42 (3): BLIJ_2092 [BAJ69670.1]; BLIJ_2487 [BAJ70064.1]; BLIJ_2200 [BAJ69777.1]
GH43 (1): BLIJ_2482 [BAJ70059.1]
GH51 (1): BLIJ_2062 [BAJ69640.1]
GH77 (2): BLIJ_2318 [BAJ69895.1]; BLIJ_0141 [BAJ67736.1]
GH95 (1): BLIJ_2412 [BAJ69989.1]
GH112 (1): BLIJ_2251 [BAJ69828.1]
GH125 (1): BLIJ_0892 [BAJ68483.1]
GH129 (1): BLIJ_1528 [BAJ69110.1]
GH151 (2): BLIJ_0353 [BAJ67947.1]; BLIJ_0291 (fragment) [BAJ67885.1]
GH172 (1): BLIJ_0046 [BAJ67641.1]
GH184 (1): BLIJ_1676 [BAJ69258.1]
GHnc (1): BLIJ_2156 [BAJ69733.1]
GT2 (9): BLIJ_2548 [BAJ70125.1]; BLIJ_0041 (fragment) [BAJ67636.1]; BLIJ_0224 [BAJ67818.1]; BLIJ_0547 [BAJ68141.1]; BLIJ_2452 [BAJ70029.1]; BLIJ_2186 [BAJ69763.1]; BLIJ_0545 [BAJ68139.1]; BLIJ_0736 [BAJ68328.1]; BLIJ_2183 [BAJ69760.1]
GT2+GT111+GT8 (1): BLIJ_2456 [BAJ70033.1]
GT4 (4): BLIJ_0634 [BAJ68227.1]; BLIJ_1526 [BAJ69108.1]; BLIJ_2008 [BAJ69586.1]; BLIJ_2184 [BAJ69761.1]
GT14 (1): BLIJ_2181 [BAJ69758.1]
GT28 (1): BLIJ_0873 [BAJ68465.1]
GT32 (1): BLIJ_2182 (fragment) [BAJ69759.1]
GT35 (1): BLIJ_0068 [BAJ67663.1]
GT51 (2): BLIJ_2144 [BAJ69721.1]; BLIJ_0174 [BAJ67768.1]
GT111 (1): BLIJ_2187 [BAJ69764.1]
GT111+GT8 (1): BLIJ_2459 [BAJ70036.1]
GT119 (2): BLIJ_0872 [BAJ68464.1]; BLIJ_0079 [BAJ67674.1]
GT122 (1): BLIJ_2185 [BAJ69762.1]
GTnc (1): BLIJ_1827 [BAJ69407.1]
PL27 (1): BLIJ_0386 [BAJ67980.1]
CE2 (1): BLIJ_1974 [BAJ69553.1]
CE9 (1): BLIJ_0898 [BAJ68489.1]
CBM48+GH13 (3): BLIJ_1820 [BAJ69400.1]; BLIJ_2315 [BAJ69892.1]; BLIJ_1799 [BAJ69379.1]